Organism: Spirodela polyrhiza
Source: MapMan bin assignment (PLAZA 5.0)

Genes assigned to this bin (1):
- Spipo12G0014900

MapMan bin: Chromatin organisation > post-translational histone modification > PRC1 bifunctional histone ubiquitination and methylation reader complex > core components > LHP1-regulatory component ELP1
Identifier: 12.3.6.1.5
Parent bin: Chromatin organisation > post-translational histone modification > PRC1 bifunctional histone ubiquitination and methylation reader complex > core components
